Pathway: Folate transport and metabolism - Rhynchophorus ferrugineus (red palm weevil)
KEGG pathway rfg04981
Organism: Rhynchophorus ferrugineus (red palm weevil) (Eukaryotes > Animals > Insects > Coleoptera)
Projected from a reference pathway through KEGG orthologs, so not all of it need apply to this organism.
Class: Organismal Systems > Digestive system

Genes:
143194177: homocysteine S-methyltransferase [K00547; EC 2.1.1.10]
Shmt (143206790): glycine hydroxymethyltransferase [K00600; EC 2.1.2.1]
143193726: ATP-binding cassette sub-family C member 4-like isoform X1 [K05673]
143194122: ATP-binding cassette sub-family C member 4-like [K05673]
143202813: putative multidrug resistance-associated protein lethal(2)03659 isoform X1 [K05673]
E23 (143203088): ATP-binding cassette, subfamily G (WHITE), member 2 [K05681]
143200463: putative peptidoglycan muropeptide transporter SLC46 [K14613]
143202191: putative peptidoglycan muropeptide transporter SLC46 isoform X1 [K14613]
